Organism: Hyunsoonleella jejuensis. Proteins placed by automatic annotation (unreviewed entries).

Member: D-alanine--D-alanine ligase (EC 6.3.2.4). Genes: ddl (SAMN05421824_2395, A0A1H9J4U0)
  2 D-alanine + ATP = D-alanyl-D-alanine + ADP + phosphate + H(+) [RHEA:11224]
Member: UDP-N-acetylmuramate dehydrogenase (EC 1.3.1.98). Genes: murB (SAMN05421824_1128, A0A1H9D5G0)
  UDP-N-acetyl-alpha-D-muramate + NADP(+) = UDP-N-acetyl-3-O-(1-carboxyvinyl)-alpha-D-glucosamine + NADPH + H(+) [RHEA:12248]
Member: glutamate racemase (EC 5.1.1.3). Genes: murI (SAMN05421824_0172, A0A1H9A9G3)
  L-glutamate = D-glutamate [RHEA:12813]
Member: UDP-N-acetylmuramoyl-L-alanine--D-glutamate ligase (EC 6.3.2.9). Genes: murD (SAMN05421824_1010, A0A1H9CT82)
  UDP-N-acetyl-alpha-D-muramoyl-L-alanine + D-glutamate + ATP = UDP-N-acetyl-alpha-D-muramoyl-L-alanyl-D-glutamate + ADP + phosphate + H(+) [RHEA:16429]
Member: UDP-N-acetylglucosamine 1-carboxyvinyltransferase (EC 2.5.1.7). Genes: murA (SAMN05421824_2819, A0A1H9KMW9)
  phosphoenolpyruvate + UDP-N-acetyl-alpha-D-glucosamine = UDP-N-acetyl-3-O-(1-carboxyvinyl)-alpha-D-glucosamine + phosphate [RHEA:18681]
Member: UDP-N-acetylmuramate--L-alanine ligase (EC 6.3.2.8). Genes: murC (SAMN05421824_1013, A0A1H9CTT6)
  UDP-N-acetyl-alpha-D-muramate + L-alanine + ATP = UDP-N-acetyl-alpha-D-muramoyl-L-alanine + ADP + phosphate + H(+) [RHEA:23372]
Member: UDP-N-acetylmuramoyl-L-alanyl-D-glutamate--2,6-diaminopimelate ligase (EC 6.3.2.13). Genes: murE (SAMN05421824_1008, A0A1H9CT76)
  UDP-N-acetyl-alpha-D-muramoyl-L-alanyl-D-glutamate + meso-2,6-diaminopimelate + ATP = UDP-N-acetyl-alpha-D-muramoyl-L-alanyl-gamma-D-glutamyl-meso-2,6-diaminopimelate + ADP + phosphate + H(+) [RHEA:23676]
Member: UDP-N-acetylmuramoyl-tripeptide--D-alanyl-D-alanine ligase (EC 6.3.2.10). Genes: murF (SAMN05421824_2078, A0A1H9I6Y0)
  D-alanyl-D-alanine + UDP-N-acetyl-alpha-D-muramoyl-L-alanyl-gamma-D-glutamyl-meso-2,6-diaminopimelate + ATP = UDP-N-acetyl-alpha-D-muramoyl-L-alanyl-gamma-D-glutamyl-meso-2,6-diaminopimeloyl-D-alanyl-D-alanine + ADP + phosphate + H(+) [RHEA:28374]
Member: phospho-N-acetylmuramoyl-pentapeptide-transferase (EC 2.7.8.13). Genes: mraY (SAMN05421824_1009, A0A1H9CUY6)
  UDP-N-acetyl-alpha-D-muramoyl-L-alanyl-gamma-D-glutamyl-meso-2,6-diaminopimeloyl-D-alanyl-D-alanine + di-trans,octa-cis-undecaprenyl phosphate = di-trans,octa-cis-undecaprenyl diphospho-N-acetyl-alpha-D-muramoyl-L-alanyl-D-glutamyl-meso-2,6-diaminopimeloyl-D-alanyl-D-alanine + UMP [RHEA:28386]
Member: undecaprenyldiphospho-muramoylpentapeptide beta-N-acetylglucosaminyltransferase (EC 2.4.1.227). Genes: murG (SAMN05421824_1012, A0A1H9CTK3)
  di-trans,octa-cis-undecaprenyl diphospho-N-acetyl-alpha-D-muramoyl-L-alanyl-D-glutamyl-meso-2,6-diaminopimeloyl-D-alanyl-D-alanine + UDP-N-acetyl-alpha-D-glucosamine = di-trans,octa-cis-undecaprenyl diphospho-[N-acetyl-alpha-D-glucosaminyl-(1->4)]-N-acetyl-alpha-D-muramoyl-L-alanyl-D-glutamyl-meso-2,6-diaminopimeloyl-D-alanyl-D-alanine + UDP + H(+) [RHEA:31227]

Pathway: peptidoglycan biosynthesis (cell wall biogenesis) in Hyunsoonleella jejuensis.
